Selenocysteinyl-tRNA(Sec) biosynthesis in Iningainema tapete BLCC-T55

Class: Aminoacyl-tRNA biosynthesis. Proteins placed by automatic annotation (unreviewed entries).

Sub-pathway: L-seryl-tRNA(Sec) from L-serine and tRNA(Sec)
Step 1 of 1: serine--tRNA ligase (EC 6.1.1.11). Genes: serS (ICL16_01155, A0A8J6X9Z6)
  tRNA(Sec) + L-serine + ATP = L-seryl-tRNA(Sec) + AMP + diphosphate + H(+) [RHEA:42580]
  tRNA(Ser) + L-serine + ATP = L-seryl-tRNA(Ser) + AMP + diphosphate + H(+) [RHEA:12292]
